Oxidative phosphorylation - Anguilla rostrata (American eel)
KEGG pathway arot00190
Organism: Anguilla rostrata (American eel) (Eukaryotes > Animals > Fishes > other Teleostei)
Genes are placed on KEGG's reference pathway by orthology. The organism may not use every step.
Class: Metabolism > Energy metabolism

Reactions
Succinate + Quinone => Fumarate + Hydroquinone. Quinone + Succinate <=> Hydroquinone + Fumarate (R02164, EC 1.3.5.1). Catalysed by succinate dehydrogenase (ubiquinone) flavoprotein subunit: sdha (135261509); succinate dehydrogenase (ubiquinone) iron-sulfur subunit: sdhb (135237483); succinate dehydrogenase (ubiquinone) cytochrome b560 subunit: sdhc (135260646); succinate dehydrogenase (ubiquinone) membrane anchor subunit: 135236957.
Ubiquinone + NADH + H+ => Ubiquinol + NAD+. Ubiquinone + NADH + H+ + 4 H+ <=> Ubiquinol + NAD+ + 4 H+ (R11945, EC 7.1.1.2). Catalysed by NADH dehydrogenase (ubiquinone) Fe-S protein 1: 135251028; NADH dehydrogenase (ubiquinone) Fe-S protein 2: ndufs2 (135260299); NADH dehydrogenase (ubiquinone) Fe-S protein 3: ndufs3 (135256064); NADH dehydrogenase (ubiquinone) Fe-S protein 8: ndufs8a (135255942); NADH dehydrogenase (ubiquinone) flavoprotein 2: ndufv2 (135252727).
Ubiquinone + Succinate <=> Ubiquinol + Fumarate (R13223, EC 1.3.5.1). Catalysed by succinate dehydrogenase (ubiquinone) flavoprotein subunit: sdha; succinate dehydrogenase (ubiquinone) iron-sulfur subunit: sdhb.

Other genes on the map
uqcrfs1 (135255687): ubiquinol-cytochrome c reductase iron-sulfur subunit [K00411; EC 7.1.1.8]
135243379: cytochrome b-c1 complex subunit 2, mitochondrial isoform X1 [K00415]
uqcrq (135250864): ubiquinol-cytochrome c reductase subunit 8 [K00418]
135264785: cytochrome b-c1 complex subunit 9-like [K00419]
ppa1b (135245334): inorganic pyrophosphatase [K01507; EC 3.6.1.1]
ppa1a (135245713): inorganic pyrophosphatase [K01507; EC 3.6.1.1]
ppa2 (135254733): inorganic pyrophosphatase [K01507; EC 3.6.1.1]
135237877: H+/K+-exchanging ATPase subunit alpha [K01542; EC 7.2.2.19]
135251863: H+/K+-exchanging ATPase subunit beta [K01543; EC 7.2.2.19]
atp5pb (135234916): F-type H+-transporting ATPase subunit b [K02127]
135237930: F-type H+-transporting ATPase subunit b [K02127]
135240609: F-type H+-transporting ATPase subunit c [K02128]
atp5mc1 (135244215): F-type H+-transporting ATPase subunit c [K02128]
135250680: F-type H+-transporting ATPase subunit c [K02128]
atp5mea (135240087): F-type H+-transporting ATPase subunit e [K02129]
135243253: F-type H+-transporting ATPase subunit f [K02130]
atp5mf (135248222): F-type H+-transporting ATPase subunit f [K02130]
atp5pf (135240529): F-type H+-transporting ATPase subunit 6 [K02131]
135233522: F-type H+-transporting ATPase subunit alpha [K02132]
atp5f1a (135239935): F-type H+-transporting ATPase subunit alpha [K02132]
atp5f1b (135250627): F-type H+-transporting ATPase subunit beta [K02133; EC 7.1.2.2]
135251299: F-type H+-transporting ATPase subunit delta [K02134]
atp5f1d (135253030): F-type H+-transporting ATPase subunit delta [K02134]
atp5f1e (135237157): F-type H+-transporting ATPase subunit epsilon [K02135]
135245561: F-type H+-transporting ATPase subunit gamma [K02136]
atp5f1c (135258908): F-type H+-transporting ATPase subunit gamma [K02136]
135241058: F-type H+-transporting ATPase subunit O [K02137]
atp5po (135250891): F-type H+-transporting ATPase subunit O [K02137]
atp5pd (135248697): F-type H+-transporting ATPase subunit d [K02138]
atp5mg (135263206): F-type H+-transporting ATPase subunit g [K02140]
135260285: V-type proton ATPase subunit H-like [K02144]
135263093: V-type H+-transporting ATPase subunit A [K02145; EC 7.1.2.2]
atp6v1b2b (135240095): V-type H+-transporting ATPase subunit B [K02147]
atp6v1b2a (135244994): V-type H+-transporting ATPase subunit B [K02147]
135261281: V-type H+-transporting ATPase subunit B [K02147]
135236575: V-type H+-transporting ATPase subunit C [K02148]
atp6v1c1b (135261639): V-type H+-transporting ATPase subunit C [K02148]
atp6v1d (135253321): V-type H+-transporting ATPase subunit D [K02149]
135245891: V-type proton ATPase subunit E 1-like [K02150]
atp6v1f (135259122): V-type H+-transporting ATPase subunit F [K02151]
135233117: V-type H+-transporting ATPase subunit G [K02152]
atp6v1g1 (135239168): V-type H+-transporting ATPase subunit G [K02152]
135262106: V-type H+-transporting ATPase subunit G [K02152]
atp6v0e2 (135247441): V-type H+-transporting ATPase subunit e [K02153]
135249779: V-type H+-transporting ATPase subunit e [K02153]
135263689: V-type H+-transporting ATPase subunit e [K02153]
135239049: V-type H+-transporting ATPase subunit a [K02154]
135244225: V-type H+-transporting ATPase subunit a [K02154]
atp6v0a1a (135247869): V-type H+-transporting ATPase subunit a [K02154]
si:ch73-173p19.2 (135252423): V-type H+-transporting ATPase subunit a [K02154]
135259543: V-type H+-transporting ATPase subunit a [K02154]
atp6v0a2b (135264712): V-type H+-transporting ATPase subunit a [K02154]
135243211: V-type H+-transporting ATPase 16kDa proteolipid subunit [K02155]
atp6v0cb (135248071): V-type H+-transporting ATPase 16kDa proteolipid subunit [K02155]
cox10 (135248589): heme o synthase [K02257; EC 2.5.1.141]
cox11 (135248432): cytochrome c oxidase assembly protein subunit 11 [K02258]
cox15 (135244388): heme a synthase [K02259; EC 1.17.99.9]
135251881: cytochrome c oxidase assembly protein subunit 17 [K02260]
135241980: cytochrome c oxidase subunit 5A, mitochondrial isoform X1 [K02264]
135239175: cytochrome c oxidase subunit 5B, mitochondrial [K02265]
135264999: cytochrome c oxidase subunit 6A, mitochondrial [K02266]
135237376: cytochrome c oxidase subunit 6c [K02268]
135262615: cytochrome c oxidase subunit 7b [K02271]
135233190: cytochrome c oxidase subunit 7c [K02272]
atp6v0b (135258322): V-type H+-transporting ATPase 21kDa proteolipid subunit [K03661]
135234781: V-type H+-transporting ATPase S1 subunit [K03662]
atp6ap1a (135238499): V-type H+-transporting ATPase S1 subunit [K03662]
ndufs4 (135233293): NADH dehydrogenase (ubiquinone) Fe-S protein 4 [K03937]
ndufs5 (135261223): NADH dehydrogenase (ubiquinone) Fe-S protein 5 [K03938]
ndufs6 (135261474): NADH dehydrogenase (ubiquinone) Fe-S protein 6 [K03939]
ndufa1 (135251634): NADH dehydrogenase (ubiquinone) 1 alpha subcomplex subunit 1 [K03945]
ndufa2 (135249874): NADH dehydrogenase (ubiquinone) 1 alpha subcomplex subunit 2 [K03946]
ndufa3 (135233786): NADH dehydrogenase (ubiquinone) 1 alpha subcomplex subunit 3 [K03947]
135243432: cytochrome c oxidase subunit NDUFA4-like [K03948]
ndufa5 (135245485): NADH dehydrogenase (ubiquinone) 1 alpha subcomplex subunit 5 [K03949]
ndufa6 (135243644): NADH dehydrogenase (ubiquinone) 1 alpha subcomplex subunit 6 [K03950]
ndufa7 (135252901): NADH dehydrogenase (ubiquinone) 1 alpha subcomplex subunit 7 [K03951]
ndufa8 (135238936): NADH dehydrogenase (ubiquinone) 1 alpha subcomplex subunit 8 [K03952]
ndufa9a (135259045): NADH dehydrogenase (ubiquinone) 1 alpha subcomplex subunit 9 [K03953]
ndufa10 (135250395): NADH dehydrogenase (ubiquinone) 1 alpha subcomplex subunit 10 [K03954]
135243671: acyl carrier protein, mitochondrial-like [K03955]
ndufa11 (135258099): NADH dehydrogenase (ubiquinone) 1 alpha subcomplex subunit 11 [K03956]
135257884: NADH dehydrogenase (ubiquinone) 1 beta subcomplex subunit 1 [K03957]
ndufb2 (135259036): NADH dehydrogenase (ubiquinone) 1 beta subcomplex subunit 2 [K03958]
ndufb3 (135250821): NADH dehydrogenase (ubiquinone) 1 beta subcomplex subunit 3 [K03959]
ndufb4 (135263123): NADH dehydrogenase (ubiquinone) 1 beta subcomplex subunit 4 [K03960]
ndufb5 (135252266): NADH dehydrogenase (ubiquinone) 1 beta subcomplex subunit 5 [K03961]
ndufb6 (135254726): NADH dehydrogenase (ubiquinone) 1 beta subcomplex subunit 6 [K03962]
ndufb7 (135243565): NADH dehydrogenase (ubiquinone) 1 beta subcomplex subunit 7 [K03963]
ndufb8 (135245783): NADH dehydrogenase (ubiquinone) 1 beta subcomplex subunit 8 [K03964]
ndufb9 (135261493): NADH dehydrogenase (ubiquinone) 1 beta subcomplex subunit 9 [K03965]
ndufb10 (135243035): NADH dehydrogenase (ubiquinone) 1 beta subcomplex subunit 10 [K03966]
ndufc1 (135254416): NADH dehydrogenase (ubiquinone) 1 subunit C1 [K03967]
ndufc2 (135235795): NADH dehydrogenase (ubiquinone) 1 subunit C2 [K03968]
135240460: cytochrome c-like [K08738]
135262217: cytochrome c-like [K08738]
ndufb11 (135234820): NADH dehydrogenase (ubiquinone) 1 beta subcomplex subunit 11 [K11351]
ndufa12 (135258872): NADH dehydrogenase (ubiquinone) 1 alpha subcomplex subunit 12 [K11352]
ndufa13 (135251307): NADH dehydrogenase (ubiquinone) 1 alpha subcomplex subunit 13 [K11353]

Modules complete in this genome
NADH dehydrogenase (ubiquinone) Fe-S protein/flavoprotein complex, mitochondria (M00143)
NADH dehydrogenase (ubiquinone) 1 alpha subcomplex (M00146)
NADH dehydrogenase (ubiquinone) 1 beta subcomplex (M00147)
Succinate dehydrogenase (ubiquinone) (M00148)
V-type ATPase, eukaryotes (M00160)
